superpathway of purine nucleotides de novo biosynthesis I

Organism: Kalanchoe fedtschenkoi
Source: KfedtschenkoiCyc enzyme list, placed on PMN pathways by enzyme name (computationally predicted pathway/genome database)

Reaction steps:
[5-aminoimidazole ribonucleotide biosynthesis I]
1. 5-phospho-α-D-ribose 1-diphosphate + L-glutamine + H2O => 5-phospho-β-D-ribosylamine + diphosphate + L-glutamate (EC 2.4.2.14; PRPPAMIDOTRANS-RXN)
   enzyme: amidophosphoribosyltransferase, encoded by Kaladp0018s0210, Kaladp0016s0244, Kaladp0016s0243, Kaladp1030s0001
2. 5-phospho-β-D-ribosylamine + ATP + glycine => H+ + ADP + phosphate + N1-(5-phospho-β-D-ribosyl)glycinamide (EC 6.3.4.13; GLYRIBONUCSYN-RXN)
   no enzyme is linked to this step in the database
3. an N10-formyltetrahydrofolate + N1-(5-phospho-β-D-ribosyl)glycinamide => a tetrahydrofolate + N2-formyl-N1-(5-phospho-β-D-ribosyl)glycinamide + H+ (EC 2.1.2.2; GART-RXN)
   enzyme: phosphoribosylglycinamide formyltransferase, encoded by Kaladp0063s0050
4. ATP + N2-formyl-N1-(5-phospho-β-D-ribosyl)glycinamide + L-glutamine + H2O => H+ + L-glutamate + ADP + phosphate + 2-(formamido)-N1-(5-phospho-β-D-ribosyl)acetamidine (EC 6.3.5.3; FGAMSYN-RXN)
   enzyme: phosphoribosylformylglycinamide synthetase, encoded by Kaladp0100s0089
5. ATP + 2-(formamido)-N1-(5-phospho-β-D-ribosyl)acetamidine => H+ + ADP + phosphate + 5-amino-1-(5-phospho-β-D-ribosyl)imidazole (EC 6.3.3.1; AIRS-RXN)
   enzyme: phosphoribosylformylglycinamide cyclo-ligase, encoded by Kaladp0040s0021
[inosine-5'-phosphate biosynthesis II]
6. 5-amino-1-(5-phospho-β-D-ribosyl)imidazole + CO2 <=> 2 H+ + 5-amino-1-(5-phospho-D-ribosyl)imidazole-4-carboxylate (EC 4.1.1.21; AIRCARBOXY-RXN)
   enzyme: phosphoribosylaminoimidazole carboxylase, encoded by Kaladp0032s0195
7. ATP + 5-amino-1-(5-phospho-D-ribosyl)imidazole-4-carboxylate + L-aspartate => H+ + ADP + phosphate + 5'-phosphoribosyl-4-(N-succinocarboxamide)-5-aminoimidazole (EC 6.3.2.6; SAICARSYN-RXN)
   enzyme: phosphoribosylaminoimidazole-succinocarboxamide synthase, encoded by Kaladp0089s0071, Kaladp0192s0016
8. 5'-phosphoribosyl-4-(N-succinocarboxamide)-5-aminoimidazole => fumarate + 5-amino-1-(5-phospho-D-ribosyl)imidazole-4-carboxamide (EC 4.3.2.2; AICARSYN-RXN)
   enzyme: 5'-phosphoribosyl-4-(N-succinocarboxamide)-5-aminoimidazole lyase, encoded by Kaladp0037s0096, Kaladp0037s0140, Kaladp0059s0089, Kaladp0059s0056
9. an N10-formyltetrahydrofolate + 5-amino-1-(5-phospho-D-ribosyl)imidazole-4-carboxamide => a tetrahydrofolate + 5-formamido-1-(5-phospho-D-ribosyl)-imidazole-4-carboxamide (EC 2.1.2.3; AICARTRANSFORM-RXN)
   enzyme: AICAR transformylase, encoded by Kaladp0058s0012
10. 5-formamido-1-(5-phospho-D-ribosyl)-imidazole-4-carboxamide => IMP + H2O (EC 3.5.4.10; IMPCYCLOHYDROLASE-RXN)
   enzyme: IMP cyclohydrolase, encoded by Kaladp0058s0012
[guanosine ribonucleotides de novo biosynthesis]
11. IMP + H2O + NAD+ <=> XMP + NADH + H+ (EC 1.1.1.205; IMP-DEHYDROG-RXN)
   enzyme: inosine 5'-monophosphate dehydrogenase, encoded by Kaladp0037s0119
12. XMP + H2O + L-glutamine + ATP => 2 H+ + L-glutamate + GMP + diphosphate + AMP (EC 6.3.5.2; GMP-SYN-GLUT-RXN)
   enzyme: xanthosine-5'-phosphate:L-glutamine amido-ligase (AMP-forming), encoded by Kaladp0050s0181
13. ATP + GMP <=> ADP + GDP (EC 2.7.4.8; GUANYL-KIN-RXN)
   enzyme: guanylate kinase, encoded by Kaladp0101s0008, Kaladp0076s0220, Kaladp0042s0179, Kaladp0913s0002
14. ATP + GDP => ADP + GTP (EC 2.7.4.6; GDPKIN-RXN)
   no enzyme is linked to this step in the database
[guanosine deoxyribonucleotides de novo biosynthesis I]
15. GDP + a reduced thioredoxin => dGDP + an oxidized thioredoxin + H2O (EC 1.17.4.1; GDPREDUCT-RXN)
   enzyme: ribonucleoside-diphosphate reductase, encoded by Kaladp0026s0117, Kaladp0043s0219, Kaladp0131s0011, Kaladp0058s0307
16. ATP + dGDP => ADP + dGTP (EC 2.7.4.6; DGDPKIN-RXN)
   no enzyme is linked to this step in the database
[adenosine ribonucleotides de novo biosynthesis]
17. L-aspartate + IMP + GTP => adenylosuccinate + phosphate + GDP + 2 H+ (EC 6.3.4.4; ADENYLOSUCCINATE-SYNTHASE-RXN)
   enzyme: adenylosuccinate synthetase, encoded by Kaladp0008s0894
18. adenylosuccinate => AMP + fumarate (EC 4.3.2.2; AMPSYN-RXN)
   enzyme: adenylosuccinate lyase, encoded by Kaladp0037s0096, Kaladp0037s0140, Kaladp0059s0089, Kaladp0059s0056
19. ATP + AMP <=> 2 ADP (EC 2.7.4.3; ADENYL-KIN-RXN)
   enzyme: adenylate kinase, encoded by Kaladp0101s0310, Kaladp0073s0133, Kaladp0036s0054, Kaladp0029s0103, Kaladp0016s0377, Kaladp0016s0039, Kaladp0131s0022, Kaladp0536s0007, Kaladp0099s0081, Kaladp0086s0052, Kaladp0065s0001, Kaladp0058s0008
[adenosine deoxyribonucleotides de novo biosynthesis I]
20. ADP + a reduced thioredoxin => dADP + an oxidized thioredoxin + H2O (EC 1.17.4.1; ADPREDUCT-RXN)
21. ATP + dADP => ADP + dATP (EC 2.7.4.6; DADPKIN-RXN)
   no enzyme is linked to this step in the database

Genes (38): Kaladp0018s0210, Kaladp0016s0244, Kaladp0016s0243, Kaladp1030s0001, Kaladp0063s0050, Kaladp0100s0089, Kaladp0040s0021, Kaladp0032s0195, Kaladp0089s0071, Kaladp0192s0016, Kaladp0037s0096, Kaladp0037s0140, Kaladp0059s0089, Kaladp0059s0056, Kaladp0058s0012, Kaladp0037s0119, Kaladp0050s0181, Kaladp0101s0008, Kaladp0076s0220, Kaladp0042s0179, Kaladp0913s0002, Kaladp0026s0117, Kaladp0043s0219, Kaladp0131s0011, Kaladp0058s0307, Kaladp0008s0894, Kaladp0101s0310, Kaladp0073s0133, Kaladp0036s0054, Kaladp0029s0103, Kaladp0016s0377, Kaladp0016s0039, Kaladp0131s0022, Kaladp0536s0007, Kaladp0099s0081, Kaladp0086s0052, Kaladp0065s0001, Kaladp0058s0008

Identifier: PWY-841
Synonyms: purine biosynthesis 2
Pathway class: Purine Nucleotide De Novo Biosynthesis
Sub-pathways: guanosine deoxyribonucleotides de novo biosynthesis I; guanosine ribonucleotides de novo biosynthesis; adenosine ribonucleotides de novo biosynthesis; inosine-5'-phosphate biosynthesis II; 5-aminoimidazole ribonucleotide biosynthesis I
Linked pathways: glycine -> glycine biosynthesis I
Evidence in the reference record: computational

Summary (from the reference record of this pathway):
Purine nucleotides participate in many aspects of cellular metabolism including the structure of DNA and RNA, serving as enzyme cofactors, functioning in cellular signaling, acting as phosphate group donors, and generating cellular energy. Maintenance of the proper balance of intracellular pools of these nucleotides is critical to normal function. This occurs through a combination of de novo biosynthesis and salvage pathways for pre-existing purine bases, nucleosides and nucleotides. The de novo biosynthetic pathway for purine nucleotides is highly conserved among organisms, but its regulation and the organization of the genes encoding the enzymes vary. This fourteen step pathway contains ten steps that branch at IMP to form AMP and GMP, each in two steps. Regulation of the pathway has been well studied in microbes such as Escherichia coli, Bacillus subtilis and Saccharomyces cerevisiae, but little is known about its regulation in higher eukaryotes (metazoa and plants [PMID 8938402]). The pathway appears to vary in archaea [PMID 9150241]. Some organisms, such as the mycoplasmas, do not biosynthesize purine and pyrimidine bases de novo and must rely on salvage pathways [PMID 11737647]. In Saccharomyces cerevisiae regulation of the pathway occurs at both the enzyme level as shown in this pathway, and at the genetic level. For example, at the genetic level positive-acting regulatory proteins Bas1 and Pho2 and biosynthetic intermediates 5'-phosphoribosyl-4-(N-succinocarboxamide)-5-aminoimidazole and/or 5-amino-1-(5-phospho-D-ribosyl)imidazole-4-carboxamide are required to derepress ADE gene expression. Reviewed in [PMID 17052198] and [PMID 1574589].
